# Medtr1g070455 targets

Organism: Medicago truncatula
Source: PlantRegMap
Method: promoter scan with the factor's binding motif, no further support

Genes with the motif in their promoter (687):
Medtr0005s0110 Medtr0005s0160 Medtr0009s0390 Medtr0011s0270 Medtr0012s0280 Medtr0015s0140 Medtr0017s0200 Medtr0019s0040 Medtr0020s0130 Medtr0021s0130 Medtr0024s0250 Medtr0030s0380 Medtr0063s0100 Medtr0097s0010 Medtr0100s0150 Medtr0136s0020 Medtr0137s0070 Medtr0229s0020 Medtr0229s0030 Medtr0236s0020 Medtr0287s0060 Medtr0337s0020 Medtr0443s0060 Medtr0457s0020 Medtr0458s0030
Medtr0499s0020 Medtr0552s0020 Medtr0633s0010 Medtr0691s0020 Medtr0697s0010 Medtr1062s0010 Medtr1386s0010 Medtr1589s0010 Medtr1857s0010 Medtr1g007153 Medtr1g007440 Medtr1g007450 Medtr1g008310 Medtr1g009780 Medtr1g012010 Medtr1g012740 Medtr1g012890 Medtr1g013340 Medtr1g019550 Medtr1g021010 Medtr1g021020 Medtr1g021027 Medtr1g021230 Medtr1g022350 Medtr1g024975
Medtr1g025720 Medtr1g025900 Medtr1g026560 Medtr1g027580 Medtr1g027680 Medtr1g027690 Medtr1g027710 Medtr1g028280 Medtr1g028360 Medtr1g028490 Medtr1g029760 Medtr1g031660 Medtr1g032290 Medtr1g036490 Medtr1g036690 Medtr1g038797 Medtr1g040355 Medtr1g040785 Medtr1g040815 Medtr1g040845 Medtr1g041410 Medtr1g041790 Medtr1g043320 Medtr1g046580 Medtr1g053035
Medtr1g053330 Medtr1g053685 Medtr1g054325 Medtr1g054525 Medtr1g054570 Medtr1g054880 Medtr1g054885 Medtr1g056280 Medtr1g056550 Medtr1g057920 Medtr1g058050 Medtr1g060470 Medtr1g060930 Medtr1g060940 Medtr1g063120 Medtr1g063970 Medtr1g064710 Medtr1g068880 Medtr1g069105 Medtr1g069530 Medtr1g071810 Medtr1g073010 Medtr1g073190 Medtr1g075420 Medtr1g076930
Medtr1g076940 Medtr1g077780 Medtr1g081540 Medtr1g081840 Medtr1g083290 Medtr1g083885 Medtr1g084740 Medtr1g086030 Medtr1g086080 Medtr1g088020 Medtr1g090707 Medtr1g093140 Medtr1g093300 Medtr1g095900 Medtr1g096730 Medtr1g098360 Medtr1g099320 Medtr1g099850 Medtr1g102590 Medtr1g102920 Medtr1g103700 Medtr1g105020 Medtr1g105090 Medtr1g105405 Medtr1g107045
Medtr1g110270 Medtr1g115515 Medtr1g115520 Medtr1g115935 Medtr1g492770 Medtr2g005730 Medtr2g006350 Medtr2g008030 Medtr2g008360 Medtr2g009430 Medtr2g010015 Medtr2g011270 Medtr2g012370 Medtr2g013960 Medtr2g016780 Medtr2g019640 Medtr2g020815 Medtr2g022550 Medtr2g022890 Medtr2g023500 Medtr2g023730 Medtr2g027270 Medtr2g029230 Medtr2g029945 Medtr2g031590
Medtr2g033110 Medtr2g033830 Medtr2g034880 Medtr2g035940 Medtr2g037255 Medtr2g038230 Medtr2g041040 Medtr2g041510 Medtr2g042540 Medtr2g043010 Medtr2g043040 Medtr2g043370 Medtr2g044880 Medtr2g046250 Medtr2g046300 Medtr2g047818 Medtr2g048620 Medtr2g056180 Medtr2g059200 Medtr2g059780 Medtr2g060820 Medtr2g061670 Medtr2g062350 Medtr2g063837 Medtr2g063873
Medtr2g064810 Medtr2g065840 Medtr2g066980 Medtr2g071770 Medtr2g072250 Medtr2g073640 Medtr2g075950 Medtr2g078930 Medtr2g079960 Medtr2g080260 Medtr2g083520 Medtr2g085330 Medtr2g086500 Medtr2g086730 Medtr2g090695 Medtr2g094120 Medtr2g094750 Medtr2g095180 Medtr2g097370 Medtr2g101390 Medtr2g103070 Medtr2g103610 Medtr2g103950 Medtr2g105360 Medtr2g437610
Medtr2g460960 Medtr3g005790 Medtr3g006670 Medtr3g011270 Medtr3g012200 Medtr3g016240 Medtr3g016320 Medtr3g019010 Medtr3g020320 Medtr3g027950 Medtr3g030990 Medtr3g031070 Medtr3g035730 Medtr3g037500 Medtr3g040760 Medtr3g040770 Medtr3g041760 Medtr3g045560 Medtr3g045740 Medtr3g051760 Medtr3g052270 Medtr3g056320 Medtr3g060270 Medtr3g060790 Medtr3g061850
Medtr3g062570 Medtr3g064130 Medtr3g064780 Medtr3g068215 Medtr3g071510 Medtr3g073780 Medtr3g080430 Medtr3g081640 Medtr3g085280 Medtr3g086150 Medtr3g088250 Medtr3g088465 Medtr3g088475 Medtr3g088525 Medtr3g089977 Medtr3g090860 Medtr3g097380 Medtr3g098510 Medtr3g098970 Medtr3g100950 Medtr3g101210 Medtr3g102800 Medtr3g105710 Medtr3g106390 Medtr3g106585
Medtr3g106960 Medtr3g107070 Medtr3g107420 Medtr3g107810 Medtr3g108520 Medtr3g108630 Medtr3g108670 Medtr3g110530 Medtr3g112020 Medtr3g115620 Medtr3g117280 Medtr3g408340 Medtr3g435230 Medtr3g435930 Medtr3g462150 Medtr3g462310 Medtr3g462350 Medtr3g462390 Medtr3g463480 Medtr3g463760 Medtr3g464490 Medtr3g465280 Medtr3g466430 Medtr4g006460 Medtr4g010720
Medtr4g013145 Medtr4g014240 Medtr4g014300 Medtr4g014750 Medtr4g015130 Medtr4g018940 Medtr4g019300 Medtr4g021030 Medtr4g021033 Medtr4g022650 Medtr4g022950 Medtr4g023920 Medtr4g025850 Medtr4g031010 Medtr4g031150 Medtr4g031190 Medtr4g031770 Medtr4g033330 Medtr4g033395 Medtr4g034880 Medtr4g036080 Medtr4g036185 Medtr4g043640 Medtr4g045730 Medtr4g046870
Medtr4g050762 Medtr4g051340 Medtr4g051615 Medtr4g051638 Medtr4g052260 Medtr4g052790 Medtr4g053520 Medtr4g056290 Medtr4g057575 Medtr4g059000 Medtr4g061190 Medtr4g061300 Medtr4g062050 Medtr4g062330 Medtr4g062340 Medtr4g063830 Medtr4g063905 Medtr4g065113 Medtr4g065610 Medtr4g067290 Medtr4g067300 Medtr4g068280 Medtr4g070200 Medtr4g070670 Medtr4g074990
Medtr4g074995 Medtr4g076170 Medtr4g076370 Medtr4g076810 Medtr4g077707 Medtr4g077713 Medtr4g081380 Medtr4g081685 Medtr4g081730 Medtr4g083140 Medtr4g084050 Medtr4g085630 Medtr4g086440 Medtr4g088875 Medtr4g093140 Medtr4g093580 Medtr4g094488 Medtr4g095630 Medtr4g095730 Medtr4g098830 Medtr4g099020 Medtr4g100730 Medtr4g104860 Medtr4g104980 Medtr4g105070
Medtr4g106410 Medtr4g107780 Medtr4g107990 Medtr4g108250 Medtr4g112610 Medtr4g113090 Medtr4g113710 Medtr4g113960 Medtr4g114643 Medtr4g114940 Medtr4g116340 Medtr4g116880 Medtr4g117540 Medtr4g118590 Medtr4g120760 Medtr4g124795 Medtr4g126040 Medtr4g126080 Medtr4g128840 Medtr4g130810 Medtr4g451275 Medtr4g478140 Medtr5g004980 Medtr5g007630 Medtr5g008250
Medtr5g009960 Medtr5g010400 Medtr5g010850 Medtr5g011210 Medtr5g011910 Medtr5g012270 Medtr5g012920 Medtr5g014040 Medtr5g015850 Medtr5g017830 Medtr5g018060 Medtr5g018510 Medtr5g019165 Medtr5g022670 Medtr5g022880 Medtr5g023480 Medtr5g025340 Medtr5g028350 Medtr5g029550 Medtr5g029935 Medtr5g030490 Medtr5g031270 Medtr5g032870 Medtr5g035700 Medtr5g035850
Medtr5g036290 Medtr5g036360 Medtr5g037590 Medtr5g039130 Medtr5g039600 Medtr5g040340 Medtr5g040660 Medtr5g040960 Medtr5g042320 Medtr5g042410 Medtr5g043230 Medtr5g043920 Medtr5g045520 Medtr5g046430 Medtr5g046945 Medtr5g047670 Medtr5g055720 Medtr5g058470 Medtr5g060990 Medtr5g061460 Medtr5g061560 Medtr5g061825 Medtr5g062890 Medtr5g065130 Medtr5g065140
Medtr5g066430 Medtr5g067460 Medtr5g070100 Medtr5g070920 Medtr5g071780 Medtr5g073300 Medtr5g073830 Medtr5g074190 Medtr5g077080 Medtr5g078710 Medtr5g082000 Medtr5g083860 Medtr5g083910 Medtr5g085705 Medtr5g086040 Medtr5g086650 Medtr5g088850 Medtr5g089090 Medtr5g089440 Medtr5g089880 Medtr5g090690 Medtr5g091130 Medtr5g092250 Medtr5g092350 Medtr5g092440
Medtr5g093220 Medtr5g093460 Medtr5g093880 Medtr5g094370 Medtr5g094840 Medtr5g095220 Medtr5g095540 Medtr5g095660 Medtr5g097910 Medtr5g098280 Medtr5g099130 Medtr5g464750 Medtr6g004700 Medtr6g004710 Medtr6g004860 Medtr6g006800 Medtr6g008140 Medtr6g009150 Medtr6g011820 Medtr6g012640 Medtr6g013130 Medtr6g015455 Medtr6g015665 Medtr6g016295 Medtr6g017165
Medtr6g018650 Medtr6g022460 Medtr6g027790 Medtr6g028110 Medtr6g028140 Medtr6g029260 Medtr6g029420 Medtr6g033465 Medtr6g034655 Medtr6g037820 Medtr6g042090 Medtr6g045187 Medtr6g046760 Medtr6g047600 Medtr6g053200 Medtr6g053270 Medtr6g053790 Medtr6g055020 Medtr6g057740 Medtr6g065700 Medtr6g071317 Medtr6g071430 Medtr6g071790 Medtr6g071985 Medtr6g074880
Medtr6g076210 Medtr6g076220 Medtr6g077950 Medtr6g078410 Medtr6g078865 Medtr6g079520 Medtr6g081340 Medtr6g082730 Medtr6g082870 Medtr6g082940 Medtr6g083980 Medtr6g084150 Medtr6g084470 Medtr6g084940 Medtr6g088460 Medtr6g088715 Medtr6g444930 Medtr6g452480 Medtr6g452670 Medtr6g464160 Medtr6g464360 Medtr6g470940 Medtr7g005390 Medtr7g006370 Medtr7g007580
Medtr7g009070 Medtr7g010220 Medtr7g010440 Medtr7g011950 Medtr7g012860 Medtr7g013140 Medtr7g013600 Medtr7g013810 Medtr7g015780 Medtr7g016640 Medtr7g016800 Medtr7g016910 Medtr7g018420 Medtr7g021380 Medtr7g021780 Medtr7g022750 Medtr7g026215 Medtr7g027013 Medtr7g027120 Medtr7g032370 Medtr7g032430 Medtr7g033705 Medtr7g033765 Medtr7g034295 Medtr7g035290
Medtr7g037795 Medtr7g051230 Medtr7g056243 Medtr7g056257 Medtr7g056670 Medtr7g056727 Medtr7g060370 Medtr7g060770 Medtr7g062790 Medtr7g063090 Medtr7g063170 Medtr7g065600 Medtr7g068940 Medtr7g076260 Medtr7g076350 Medtr7g078710 Medtr7g079030 Medtr7g080230 Medtr7g080550 Medtr7g081280 Medtr7g081340 Medtr7g082590 Medtr7g082800 Medtr7g083330 Medtr7g083730
Medtr7g085340 Medtr7g085490 Medtr7g086370 Medtr7g087140 Medtr7g087805 Medtr7g088040 Medtr7g088560 Medtr7g088950 Medtr7g090775 Medtr7g097200 Medtr7g098300 Medtr7g098320 Medtr7g098750 Medtr7g098760 Medtr7g099830 Medtr7g100030 Medtr7g101220 Medtr7g101810 Medtr7g102510 Medtr7g102990 Medtr7g104250 Medtr7g105000 Medtr7g105660 Medtr7g108150 Medtr7g110790
Medtr7g110820 Medtr7g111040 Medtr7g115530 Medtr7g117920 Medtr7g451170 Medtr7g451500 Medtr8g005060 Medtr8g007235 Medtr8g007520 Medtr8g010090 Medtr8g012380 Medtr8g012390 Medtr8g012580 Medtr8g012705 Medtr8g013090 Medtr8g014240 Medtr8g014870 Medtr8g015790 Medtr8g016260 Medtr8g017100 Medtr8g019730 Medtr8g024680 Medtr8g027565 Medtr8g027955 Medtr8g027970
Medtr8g028280 Medtr8g028460 Medtr8g028880 Medtr8g028920 Medtr8g030500 Medtr8g031250 Medtr8g031900 Medtr8g032290 Medtr8g032690 Medtr8g033000 Medtr8g035990 Medtr8g037220 Medtr8g040680 Medtr8g040690 Medtr8g040910 Medtr8g041650 Medtr8g042330 Medtr8g042440 Medtr8g042470 Medtr8g052205 Medtr8g056100 Medtr8g061890 Medtr8g062550 Medtr8g067533 Medtr8g067980
Medtr8g068900 Medtr8g069660 Medtr8g069895 Medtr8g069925 Medtr8g072510 Medtr8g073130 Medtr8g074730 Medtr8g074920 Medtr8g075195 Medtr8g075300 Medtr8g078100 Medtr8g078710 Medtr8g080700 Medtr8g087130 Medtr8g088370 Medtr8g090280 Medtr8g094290 Medtr8g094590 Medtr8g095090 Medtr8g096410 Medtr8g096620 Medtr8g097100 Medtr8g099300 Medtr8g099320 Medtr8g099325
Medtr8g099765 Medtr8g099810 Medtr8g099900 Medtr8g103420 Medtr8g104390 Medtr8g104770 Medtr8g432470 Medtr8g467700 Medtr8g468450 Medtr8g469140 Medtr8g469150 Medtr8g469790
